Propanoate degradation in Mycobacterium pseudokansasii

Class: Organic acid metabolism. Proteins placed by automatic annotation (unreviewed entries).

Member: aconitate hydratase (EC 4.2.1.3); 2-methylisocitrate dehydratase (EC 4.2.1.99). Genes: acn (LAUMK142_02495, A0A498QN96)
  citrate = D-threo-isocitrate [RHEA:10336]
  (2S,3R)-3-hydroxybutane-1,2,3-tricarboxylate = 2-methyl-cis-aconitate + H2O [RHEA:17941]
Member: 2-methylisocitrate dehydratase (EC 4.2.1.99). Genes: leuC (LAUMK142_01772, A0A498QQ95)
  (2S,3R)-3-hydroxybutane-1,2,3-tricarboxylate = 2-methyl-cis-aconitate + H2O [RHEA:17941]
